Organism: Leishmania infantum. Proteins placed by automatic annotation (unreviewed entries).

Sub-pathway: phosphatidylglycerol from CDP-diacylglycerol
Step 1 of 2: CDP-diacylglycerol--glycerol-3-phosphate 1-phosphatidyltransferase (EC 2.7.8.5). Genes: LINJ_07_0360 (A4HT38)
  a CDP-1,2-diacyl-sn-glycerol + sn-glycerol 3-phosphate = a 1,2-diacyl-sn-glycero-3-phospho-(1'-sn-glycero-3'-phosphate) + CMP + H(+) [RHEA:12593]

Pathway: phosphatidylglycerol biosynthesis (phospholipid metabolism) in Leishmania infantum.
